Gut microbiome atlas model msp_0320: Benzoate degradation
Organism: unclassified Prevotella (metagenomic species pangenome msp_0320)
3 reactions.
The model file names no subsystems; reactions are grouped by the subsystem or pathway that their identifiers have in BiGG, VMH, KEGG or MetaCyc, so a group may be only a fragment of its pathway.

- NADPH + H+ + Acetoacetyl-CoA -> NADP + (S)-3-Hydroxybutyryl-CoA in the cytosol. (S)-3-Hydroxybutanoyl-CoA:NADP+ oxidoreductase (EC 1.1.1.157), no gene assigned.
- H2O + 2-Hydroxymuconic semialdehyde -> Formate + H+ + Oxopent-4-enoate in the cytosol. 2-hydroxymuconic semi-aldehyde (EC 3.7.1.9), no gene assigned.
- H+ + 4-Carboxymuconolactone <-> CO2 + 3-oxoadipate-enol-lactone in the cytosol. 4-Carboxymuconolactone carboxy-lyase (EC 4.1.1.44), no gene assigned.